Organism: Thermobaculum terrenum ATCC BAA-798. Proteins placed by automatic annotation (unreviewed entries).

Sub-pathway: (S)-tetrahydrodipicolinate from L-aspartate
Step 1 of 4: aspartate kinase (EC 2.7.2.4). Genes: Tter_0843 (D1CFQ4)
  L-aspartate + ATP = 4-phospho-L-aspartate + ADP [RHEA:23776]

Sub-pathway: L-lysine from DL-2,6-diaminopimelate
Step 1 of 1: diaminopimelate decarboxylase (EC 4.1.1.20). Genes: lysA (Tter_0834, D1CFP5)
  meso-2,6-diaminopimelate + H(+) = L-lysine + CO2 [RHEA:15101]

Pathway: L-lysine biosynthesis via DAP pathway (amino-acid biosynthesis) in Thermobaculum terrenum ATCC BAA-798.
